Organism: Amphritea atlantica. Proteins placed by automatic annotation (unreviewed entries).

Sub-pathway: phosphatidylethanolamine from CDP-diacylglycerol
Step 2 of 2: phosphatidylserine decarboxylase (EC 4.1.1.65). Genes: psd (SAMN03080615_03742, A0A1H9L1C1)
  a 1,2-diacyl-sn-glycero-3-phospho-L-serine + H(+) = a 1,2-diacyl-sn-glycero-3-phosphoethanolamine + CO2 [RHEA:20828]

Pathway: phosphatidylethanolamine biosynthesis (phospholipid metabolism) in Amphritea atlantica.
